Organism: Aquirufa nivalisilvae. Proteins placed by automatic annotation (unreviewed entries).

Sub-pathway: N(2)-acetyl-L-ornithine from L-glutamate
Step 2 of 4: acetylglutamate kinase (EC 2.7.2.8). Genes: argB (HME7025_02013, A0A2S2DX32)
  N-acetyl-L-glutamate + ATP = N-acetyl-L-glutamyl 5-phosphate + ADP [RHEA:14629]
Step 3 of 4: N-acetyl-gamma-glutamyl-phosphate reductase (EC 1.2.1.38). Genes: argC (HME7025_00832, A0A2S2DTR9)
  N-acetyl-L-glutamate 5-semialdehyde + phosphate + NADP(+) = N-acetyl-L-glutamyl 5-phosphate + NADPH + H(+) [RHEA:21588]

Sub-pathway: carbamoyl phosphate from bicarbonate
Step 1 of 1: carbamoyl-phosphate synthase (glutamine-hydrolyzing) (EC 6.3.5.5). Genes: carA (HME7025_02408, A0A2S2DY31)
  hydrogencarbonate + L-glutamine + 2 ATP + H2O = carbamoyl phosphate + L-glutamate + 2 ADP + phosphate + 2 H(+) [RHEA:18633]
  L-glutamine + H2O = L-glutamate + NH4(+) [RHEA:15889]

Sub-pathway: L-arginine from L-ornithine and carbamoyl phosphate
Step 3 of 3: argininosuccinate lyase (EC 4.3.2.1). Genes: argH (HME7025_02015, A0A2S2DWR7)
  2-(N(omega)-L-arginino)succinate = fumarate + L-arginine [RHEA:24020]

Not placed at a step:
Member: N-succinylornithine carbamoyltransferase (EC 2.1.3.11). Genes: argF (HME7025_02012, A0A2S2DWT2)
  N(2)-succinyl-L-ornithine + carbamoyl phosphate = N(2)-succinyl-L-citrulline + phosphate + H(+) [RHEA:25884]
Other members. Genes: argG (HME7025_00833, A0A2S2DTI6)

Pathway: L-arginine biosynthesis (amino-acid biosynthesis) in Aquirufa nivalisilvae.
